Organism: Phyllostachys edulis
Source: MapMan bin assignment (PLAZA 5.0)

Genes assigned to this bin (3):
- PH02Gene08631
- PH02Gene36250
- PH02Gene46117

MapMan bin: Cellular respiration > pyruvate oxidation > mitochondrial pyruvate dehydrogenase complex > component E1 heterodimer > subunit beta
Identifier: 2.2.1.1.2
Parent bin: Cellular respiration > pyruvate oxidation > mitochondrial pyruvate dehydrogenase complex > component E1 heterodimer
